# Vitamin B6 metabolism - Exiguobacterium mexicanum
KEGG pathway emex00750
Organism: Exiguobacterium mexicanum (Prokaryotes > Bacteria > Bacilli > Exiguobacterium)
Genes are placed on KEGG's reference pathway by orthology. The organism may not use every step.
Only part of this genome's gene assignments is listed here.
Class: Metabolism > Metabolism of cofactors and vitamins

[Reactions]
2-Oxo-3-hydroxy-4-phosphobutanoate <=> O-Phospho-4-hydroxy-L-threonine. O-Phospho-4-hydroxy-L-threonine + 2-Oxoglutarate <=> 2-Oxo-3-hydroxy-4-phosphobutanoate + L-Glutamate (R05085, EC 2.6.1.52). Catalysed by phosphoserine aminotransferase: serC (ACNOIU_05620).
D-Ribose 5-phosphate + D-Glyceraldehyde 3-phosphate + L-Glutamine => Pyridoxal phosphate. D-Ribose 5-phosphate + D-Glyceraldehyde 3-phosphate + L-Glutamine <=> Pyridoxal phosphate + L-Glutamate + 3 H2O + Orthophosphate (R10089, EC 4.3.3.6). Catalysed by pyridoxal 5'-phosphate synthase pdxS subunit: pdxS (ACNOIU_00075); pyridoxal 5'-phosphate synthase pdxT subunit: pdxT (ACNOIU_00080).
Pyridoxal => Pyridoxal phosphate. ATP + Pyridoxal <=> ADP + Pyridoxal phosphate (R00174, EC 2.7.1.35). Catalysed by pyridoxine kinase: pdxK (ACNOIU_14105).
Pyridoxine => Pyridoxine phosphate. ATP + Pyridoxine <=> ADP + Pyridoxine phosphate (R01909, EC 2.7.1.35). Catalysed by pyridoxine kinase: pdxK.
Pyridoxamine => Pyridoxamine phosphate. ATP + Pyridoxamine <=> ADP + Pyridoxamine phosphate (R02493, EC 2.7.1.35). Catalysed by pyridoxine kinase: pdxK.

[Modules complete in this genome]
Pyridoxal phosphate biosynthesis, R5P + glyceraldehyde-3P + glutamine => pyridoxal-P (M00916)
